A KEGG organism pathway
Organism: Eremothecium gossypii (Eukaryotes > Fungi > Ascomycetes > Saccharomycetes)
Derived from the reference map by orthology, which does not show that the pathway is active here.

[Reaction sequence 1]
Step 1: D-Fructose 6-phosphate => D-Glucosamine 6-phosphate. L-Glutamine + D-Fructose 6-phosphate <=> L-Glutamate + D-Glucosamine 6-phosphate (R00768, EC 2.6.1.16). Catalysed by glutamine---fructose-6-phosphate transaminase (isomerizing): AGOS_ABL036C.
Step 2: D-Glucosamine 6-phosphate => N-Acetyl-D-glucosamine 6-phosphate. Acetyl-CoA + D-Glucosamine 6-phosphate <=> CoA + N-Acetyl-D-glucosamine 6-phosphate (R02058, EC 2.3.1.4). Catalysed by glucosamine-phosphate N-acetyltransferase: AGOS_AFR510W.
Step 3: N-Acetyl-D-glucosamine 6-phosphate <=> N-Acetyl-alpha-D-glucosamine 1-phosphate (R08193, EC 5.4.2.3). Catalysed by phosphoacetylglucosamine mutase: AGOS_ACR015W.
Step 4: N-Acetyl-alpha-D-glucosamine 1-phosphate => UDP-N-acetyl-alpha-D-glucosamine. UTP + N-Acetyl-alpha-D-glucosamine 1-phosphate <=> Diphosphate + UDP-N-acetyl-alpha-D-glucosamine (R00416, EC 2.7.7.23). Catalysed by UDP-N-acetylglucosamine/UDP-N-acetylgalactosamine diphosphorylase: AGOS_AFL192C.

[Reaction sequence 2]
Step 1: alpha-D-Glucose => alpha-D-Glucose 6-phosphate. ATP + alpha-D-Glucose <=> ADP + alpha-D-Glucose 6-phosphate (R01786, EC 2.7.1.1). Catalysed by hexokinase: AGOS_AFR279C, AGOS_AFR716C, AGOS_AER143W.
Step 2: alpha-D-Glucose 6-phosphate <=> D-Glucose 1-phosphate. D-Glucose 1-phosphate <=> alpha-D-Glucose 6-phosphate (R00959, EC 5.4.2.2). Catalysed by phosphoglucomutase: AGOS_ABL126W, AGOS_ABL029W.
Step 3: D-Glucose 1-phosphate <=> UDP-glucose. UTP + D-Glucose 1-phosphate <=> Diphosphate + UDP-glucose (R00289, EC 2.7.7.9). Catalysed by UTP--glucose-1-phosphate uridylyltransferase: AGOS_AGL082W.

[Reaction sequence 3]
Step 1: D-Mannose => D-Mannose 6-phosphate. ATP + D-Mannose <=> ADP + D-Mannose 6-phosphate (R01326, EC 2.7.1.1). Catalysed by hexokinase: AGOS_AFR279C, AGOS_AFR716C, AGOS_AER143W.
Step 2: D-Mannose 6-phosphate <=> D-Mannose 1-phosphate (R01818, EC 5.4.2.8). Catalysed by phosphomannomutase: AGOS_ABR236W.
Step 3: D-Mannose 1-phosphate <=> GDP-mannose. GTP + D-Mannose 1-phosphate <=> Diphosphate + GDP-mannose (R00885, EC 2.7.7.13). Catalysed by mannose-1-phosphate guanylyltransferase: AGOS_AFR599W.

[Further reactions]
N-Acetyl-alpha-D-galactosamine 1-phosphate <=> UDP-N-acetyl-D-galactosamine. UTP + N-Acetyl-alpha-D-galactosamine 1-phosphate <=> Diphosphate + UDP-N-acetyl-D-galactosamine (R10183, EC 2.7.7.83). Catalysed by UDP-N-acetylglucosamine/UDP-N-acetylgalactosamine diphosphorylase: AGOS_AFL192C.
D-Fructose 6-phosphate <=> D-Mannose 6-phosphate. D-Mannose 6-phosphate <=> D-Fructose 6-phosphate (R00772, EC 5.3.1.8). Catalysed by mannose-6-phosphate isomerase: AGOS_ADR003C.
UDP-N-acetyl-alpha-D-glucosamine => Chitin. UDP-N-acetyl-alpha-D-glucosamine + Chitin <=> UDP + Chitin (R02335, EC 2.4.1.16). Catalysed by chitin synthase: AGOS_AEL190W, AGOS_AEL189W, AGOS_ABL153W.
Chitin => N-Acetyl-D-glucosamine. Chitin + H2O <=> N-Acetyl-D-glucosamine + Chitin (R01206, EC 3.2.1.14). Catalysed by chitinase: AGOS_ACL166W.
D-Glucosamine => D-Glucosamine 6-phosphate. ATP + D-Glucosamine <=> ADP + D-Glucosamine 6-phosphate (R01961, EC 2.7.1.1). Catalysed by hexokinase: AGOS_AFR279C, AGOS_AFR716C, AGOS_AER143W.
Chitin => Chitosan. Chitin + n H2O <=> Chitosan + n Acetate (R02333, EC 3.5.1.41). Catalysed by chitin deacetylase: AGOS_ADL036C.
Chitin => Chitobiose. Chitin + H2O <=> Chitobiose + Chitin (R02334, EC 3.2.1.14). Catalysed by chitinase: AGOS_ACL166W.
alpha-D-Glucose 6-phosphate <=> beta-D-Fructose 6-phosphate (R02740, EC 5.3.1.9). Catalysed by glucose-6-phosphate isomerase: AGOS_AEL249C.
alpha-D-Glucose 6-phosphate <=> D-Fructose 6-phosphate (R13199, EC 5.3.1.9). Catalysed by glucose-6-phosphate isomerase: AGOS_AEL249C.
D-Fructose => D-Fructose 6-phosphate. ATP + D-Fructose <=> ADP + D-Fructose 6-phosphate (R00760, EC 2.7.1.1). Catalysed by hexokinase: AGOS_AFR279C, AGOS_AFR716C, AGOS_AER143W.

[Other genes on the map]
AGOS_ADL087W: ADL087Wp [K00326; EC 1.6.2.2]
AGOS_ACR054C: ACR054Cp [K00326; EC 1.6.2.2]
AGOS_AFR439C: AFR439Cp [K00326; EC 1.6.2.2]

This pathway is Amino sugar and nucleotide sugar metabolism - Eremothecium gossypii.
KEGG pathway ago00520
Class: Metabolism > Glycan biosynthesis and metabolism

[Modules complete in this genome]
UDP-Glc biosynthesis, Glc => UDP-Glc (M00549)
UDP-GlcNAc biosynthesis, eukaryotes, Fru-6P => UDP-GlcNAc (M00892)
GDP-Man biosynthesis, Man => GDP-Man (M01015)
GDP-Man biosynthesis, Fru-6P => GDP-Man (M01000)
